EMBL GEMs Aneurinibacillus migulanus DSM 2895: Sulfur metabolism
Organism: Aneurinibacillus migulanus DSM 2895
4 reactions and 3 genes.
The model file names no subsystems; reactions are grouped by the subsystem or pathway that their identifiers have in BiGG, VMH, KEGG or MetaCyc, so a group may be only a fragment of its pathway.

- Adenosine 5'-phosphosulfate + Reduced thioredoxin → AMP + 2 H+ + Sulfite + Oxidized thioredoxin in the cytosol. Adenosine 5'-phosphosulfate reductase; (EC 1.8.4.10), encoded by AF333_RS30760 [WP_043065784_1].
- Reduced FMN + O2 + Taurine → Aminoacetaldehyde + FMN + H+ + H2O + Sulfite in the cytosol. FMNH2 dependent monooxygenase, encoded by AF333_RS12920 [WP_043068974_1].
- Aminoacetaldehyde + H2O + NAD+ → Glycine + 2 H+ + NADH in the cytosol. Aminoacetaldehyde oxidation, encoded by adh [WP_043063876_1].
- 3 H2O + 3 NADP+ + Methanethiol ⇌ 4 H+ + Methanesulfonate + 3 NADPH in the cytosol. Metanesulfonate reductase  NADPH2 (EC 1.8.2.2), no gene assigned.

Genes: adh, AF333_RS30760, AF333_RS12920